Mitochondrial fatty acid beta-oxidation in Chloropsis hardwickii

Class: Lipid metabolism. Proteins placed by automatic annotation (unreviewed entries).

Member: long-chain-acyl-CoA dehydrogenase (EC 1.3.8.8). Genes: Acadl (CHLHAR_R05466, A0A850UTX3)
  hexanoyl-CoA + oxidized [electron-transfer flavoprotein] + H(+) = (2E)-hexenoyl-CoA + reduced [electron-transfer flavoprotein] [RHEA:43464]
  oxidized [electron-transfer flavoprotein] + hexadecanoyl-CoA + H(+) = (2E)-hexadecenoyl-CoA + reduced [electron-transfer flavoprotein] [RHEA:43448]
  tetradecanoyl-CoA + oxidized [electron-transfer flavoprotein] + H(+) = (2E)-tetradecenoyl-CoA + reduced [electron-transfer flavoprotein] [RHEA:47316]
  dodecanoyl-CoA + oxidized [electron-transfer flavoprotein] + H(+) = (2E)-dodecenoyl-CoA + reduced [electron-transfer flavoprotein] [RHEA:47296]
  decanoyl-CoA + oxidized [electron-transfer flavoprotein] + H(+) = (2E)-decenoyl-CoA + reduced [electron-transfer flavoprotein] [RHEA:48176]
  octanoyl-CoA + oxidized [electron-transfer flavoprotein] + H(+) = (2E)-octenoyl-CoA + reduced [electron-transfer flavoprotein] [RHEA:48180]
  a long-chain 2,3-saturated fatty acyl-CoA + oxidized [electron-transfer flavoprotein] + H(+) = a long-chain (2E)-enoyl-CoA + reduced [electron-transfer flavoprotein] [RHEA:17721]
  octadecanoyl-CoA + oxidized [electron-transfer flavoprotein] + H(+) = (2E)-octadecenoyl-CoA + reduced [electron-transfer flavoprotein] [RHEA:47240]
  oxidized [electron-transfer flavoprotein] + (9Z)-octadecenoyl-CoA + H(+) = (2E,9Z)-octadecadienoyl-CoA + reduced [electron-transfer flavoprotein] [RHEA:47300]
  eicosanoyl-CoA + oxidized [electron-transfer flavoprotein] + H(+) = (2E)-eicosenoyl-CoA + reduced [electron-transfer flavoprotein] [RHEA:47236]
  docosanoyl-CoA + oxidized [electron-transfer flavoprotein] + H(+) = (2E)-docosenoyl-CoA + reduced [electron-transfer flavoprotein] [RHEA:47228]
  (5Z)-tetradecenoyl-CoA + oxidized [electron-transfer flavoprotein] + H(+) = (2E,5Z)-tetradecadienoyl-CoA + reduced [electron-transfer flavoprotein] [RHEA:47448]
  tetracosanoyl-CoA + oxidized [electron-transfer flavoprotein] + H(+) = (2E)-tetracosenoyl-CoA + reduced [electron-transfer flavoprotein] [RHEA:47232]
